Organism: Microbacterium protaetiae. Proteins placed by automatic annotation (unreviewed entries).

Other members. Genes: ET475_00350 (A0A4P6EBE6)

Pathway: protein glycosylation (protein modification) in Microbacterium protaetiae.
